Clusters of the STRING functional association network
Organism: Rhodococcus rhodochrous

Mixed, incl. Phosphorylase superfamily, and Folic acid catabolic process: yxeP, GCA_000716895_00639, GCA_000716895_00640, GCA_000716895_00641, GCA_000716895_00642
Mixed, incl. Response to tellurium ion, and Mitochondrial biogenesis AIM24: GCA_000716895_01326, GCA_000716895_01327, GCA_000716895_01356, GCA_000716895_01630, GCA_000716895_02013, GCA_000716895_02498, GCA_000716895_02608, GCA_000716895_02706, GCA_000716895_02707, GCA_000716895_02708, GCA_000716895_03345, GCA_000716895_04534, GCA_000716895_04535, GCA_000716895_04577, GCA_000716895_04682, yceD_9, GCA_000716895_04838, GCA_000716895_04839, GCA_000716895_04840, GCA_000716895_04841, GCA_000716895_04842, GCA_000716895_04843, GCA_000716895_04844, GCA_000716895_04845, GCA_000716895_04846, GCA_000716895_04847, GCA_000716895_04848, GCA_000716895_04849, GCA_000716895_04850, NCTC630_05143, yceD_7, GCA_000716895_05169, GCA_000716895_05170, GCA_000716895_05171, NCTC630_05147, GCA_000716895_05173, GCA_000716895_05174, GCA_000716895_05176, GCA_000716895_05178, GCA_000716895_05940
Mixed, incl. Response to tellurium ion, and Mitochondrial biogenesis AIM24: GCA_000716895_01326, GCA_000716895_01327, GCA_000716895_01356, GCA_000716895_02013, GCA_000716895_02498, GCA_000716895_02706, GCA_000716895_02707, GCA_000716895_02708, GCA_000716895_03345, GCA_000716895_04682, yceD_9, GCA_000716895_04838, GCA_000716895_04839, GCA_000716895_04840, GCA_000716895_04841, GCA_000716895_04842, GCA_000716895_04843, GCA_000716895_04844, GCA_000716895_04845, GCA_000716895_04846, GCA_000716895_04847, GCA_000716895_04848, GCA_000716895_04849, GCA_000716895_04850, NCTC630_05143, yceD_7, GCA_000716895_05169, GCA_000716895_05170, GCA_000716895_05171, NCTC630_05147, GCA_000716895_05173, GCA_000716895_05174, GCA_000716895_05176, GCA_000716895_05178
Mixed, incl. Response to tellurium ion, and Mitochondrial biogenesis AIM24: GCA_000716895_01327, GCA_000716895_01356, GCA_000716895_02498, GCA_000716895_02706, GCA_000716895_02707, GCA_000716895_02708, GCA_000716895_03345, yceD_9, GCA_000716895_04846, NCTC630_05143, yceD_7, GCA_000716895_05169, GCA_000716895_05170, GCA_000716895_05171, NCTC630_05147, GCA_000716895_05173, GCA_000716895_05174, GCA_000716895_05176, GCA_000716895_05178
Mixed, incl. Mitochondrial biogenesis AIM24, and TerD domain: GCA_000716895_02706, GCA_000716895_02707, GCA_000716895_02708, NCTC630_05143, yceD_7, GCA_000716895_05169, GCA_000716895_05170, GCA_000716895_05171, NCTC630_05147, GCA_000716895_05173, GCA_000716895_05174, GCA_000716895_05176
HpcH/HpaI aldolase/citrate lyase family, and Ribonucleoprotein complex: GCA_000716895_05170, GCA_000716895_05171, NCTC630_05147, GCA_000716895_05173, GCA_000716895_05174
Response to tellurium ion: GCA_000716895_01327, GCA_000716895_03345, yceD_9, GCA_000716895_04846, GCA_000716895_05178
Mostly uncharacterized, incl. Translation initiation factor activity, and Von Willebrand factor (vWF) type A domain: GCA_000716895_04838, GCA_000716895_04839, GCA_000716895_04840, GCA_000716895_04841, GCA_000716895_04842, GCA_000716895_04843, GCA_000716895_04844, GCA_000716895_04845, GCA_000716895_04847, GCA_000716895_04848, GCA_000716895_04850
GTPase activity, and Coiled coil: GCA_000716895_04840, GCA_000716895_04841, GCA_000716895_04842, GCA_000716895_04844, GCA_000716895_04845
Mixed, incl. Transcriptional regulator PadR-like family, and HTH domain: GCA_000716895_01630, GCA_000716895_02608, GCA_000716895_04534, GCA_000716895_04535, GCA_000716895_04577, GCA_000716895_05940
Mixed, incl. Signal peptide processing, and SdpI/YfhL protein family: GCA_000716895_00854, GCA_000716895_00855, GCA_000716895_00856, GCA_000716895_00857, GCA_000716895_03456, GCA_000716895_03457, GCA_000716895_03794, GCA_000716895_04090, GCA_000716895_04091, GCA_000716895_04494, GCA_000716895_04495, GCA_000716895_04496, GCA_000716895_04497, GCA_000716895_04498, GCA_000716895_04499
Mixed, incl. Helix_turn_helix gluconate operon transcriptional repressor, and ATPases associated with a variety of cellular activities: GCA_000716895_00854, GCA_000716895_00855, GCA_000716895_00856, GCA_000716895_00857, GCA_000716895_03794
Mixed, incl. Signal peptide processing: GCA_000716895_04494, GCA_000716895_04495, GCA_000716895_04496, GCA_000716895_04497, GCA_000716895_04498
Mixed, incl. Sulfuric ester hydrolase activity, and Protein of unknown function (DUF1214): GCA_000716895_00185, GCA_000716895_00198, GCA_000716895_00199, GCA_000716895_00200, GCA_000716895_00700, GCA_000716895_00875, GCA_000716895_00877, GCA_000716895_00878, GCA_000716895_00912, GCA_000716895_00913, GCA_000716895_01183, GCA_000716895_01268, GCA_000716895_01269, GCA_000716895_01270, GCA_000716895_01403, GCA_000716895_01673, GCA_000716895_01674, GCA_000716895_01677, GCA_000716895_01700, GCA_000716895_02101, GCA_000716895_02216, GCA_000716895_02409, GCA_000716895_02526, GCA_000716895_02528, GCA_000716895_02529, GCA_000716895_02530, GCA_000716895_02531, GCA_000716895_02532, GCA_000716895_02569, GCA_000716895_02789, GCA_000716895_02866, GCA_000716895_02996, GCA_000716895_02999, GCA_000716895_03260, GCA_000716895_03273, GCA_000716895_03484, GCA_000716895_03795, GCA_000716895_03796, GCA_000716895_03797, GCA_000716895_03798, GCA_000716895_03799, GCA_000716895_03800, GCA_000716895_03801, GCA_000716895_04038, GCA_000716895_04227, GCA_000716895_04228, GCA_000716895_04238, GCA_000716895_04239, GCA_000716895_04568, GCA_000716895_04696, GCA_000716895_04739, GCA_000716895_04743, GCA_000716895_05031, GCA_000716895_05036, GCA_000716895_05040, GCA_000716895_05137, GCA_000716895_05239, GCA_000716895_05530, GCA_000716895_05732
Mixed, incl. Sulfuric ester hydrolase activity, and Protein of unknown function (DUF1214): GCA_000716895_00185, GCA_000716895_00700, GCA_000716895_00875, GCA_000716895_00877, GCA_000716895_00878, GCA_000716895_00912, GCA_000716895_00913, GCA_000716895_01183, GCA_000716895_01403, GCA_000716895_01673, GCA_000716895_01674, GCA_000716895_01677, GCA_000716895_01700, GCA_000716895_02101, GCA_000716895_02216, GCA_000716895_02409, GCA_000716895_02526, GCA_000716895_02528, GCA_000716895_02529, GCA_000716895_02530, GCA_000716895_02531, GCA_000716895_02532, GCA_000716895_02569, GCA_000716895_02789, GCA_000716895_02866, GCA_000716895_02996, GCA_000716895_02999, GCA_000716895_03273, GCA_000716895_03484, GCA_000716895_03796, GCA_000716895_03797, GCA_000716895_03798, GCA_000716895_03799, GCA_000716895_03800, GCA_000716895_03801, GCA_000716895_04038, GCA_000716895_04227, GCA_000716895_04228, GCA_000716895_04238, GCA_000716895_04239, GCA_000716895_04568, GCA_000716895_04696, GCA_000716895_04739, GCA_000716895_04743, GCA_000716895_05031, GCA_000716895_05036, GCA_000716895_05040, GCA_000716895_05137, GCA_000716895_05239, GCA_000716895_05530, GCA_000716895_05732
Mixed, incl. Sulfuric ester hydrolase activity, and Protein of unknown function (DUF1214): GCA_000716895_00185, GCA_000716895_00700, GCA_000716895_00875, GCA_000716895_00877, GCA_000716895_00878, GCA_000716895_00912, GCA_000716895_00913, GCA_000716895_01183, GCA_000716895_01403, GCA_000716895_01673, GCA_000716895_01674, GCA_000716895_01677, GCA_000716895_01700, GCA_000716895_02101, GCA_000716895_02216, GCA_000716895_02409, GCA_000716895_02526, GCA_000716895_02528, GCA_000716895_02529, GCA_000716895_02530, GCA_000716895_02531, GCA_000716895_02532, GCA_000716895_02569, GCA_000716895_02789, GCA_000716895_02866, GCA_000716895_02996, GCA_000716895_02999, GCA_000716895_03273, GCA_000716895_03484, GCA_000716895_03796, GCA_000716895_03801, GCA_000716895_04038, GCA_000716895_04238, GCA_000716895_04239, GCA_000716895_04568, GCA_000716895_04696, GCA_000716895_04739, GCA_000716895_04743, GCA_000716895_05031, GCA_000716895_05036, GCA_000716895_05040, GCA_000716895_05137, GCA_000716895_05239, GCA_000716895_05530, GCA_000716895_05732
Mixed, incl. Sulfuric ester hydrolase activity, and Protein of unknown function (DUF1214): GCA_000716895_00185, GCA_000716895_00700, GCA_000716895_00912, GCA_000716895_00913, GCA_000716895_01183, GCA_000716895_01403, GCA_000716895_01673, GCA_000716895_01674, GCA_000716895_01700, GCA_000716895_02101, GCA_000716895_02216, GCA_000716895_02526, GCA_000716895_02528, GCA_000716895_02529, GCA_000716895_02530, GCA_000716895_02531, GCA_000716895_02532, GCA_000716895_02569, GCA_000716895_02866, GCA_000716895_02996, GCA_000716895_02999, GCA_000716895_03273, GCA_000716895_03484, GCA_000716895_03796, GCA_000716895_03801, GCA_000716895_04038, GCA_000716895_04238, GCA_000716895_04239, GCA_000716895_04568, GCA_000716895_04696, GCA_000716895_04739, GCA_000716895_04743, GCA_000716895_05031, GCA_000716895_05036, GCA_000716895_05040, GCA_000716895_05137, GCA_000716895_05239, GCA_000716895_05732
Mixed, incl. Sap, sulfolipid-1-addressing protein, and Short C-terminal domain: GCA_000716895_00185, GCA_000716895_01673, GCA_000716895_01674, GCA_000716895_01700, GCA_000716895_02216, GCA_000716895_02526, GCA_000716895_02528, GCA_000716895_02529, GCA_000716895_02530, GCA_000716895_02532, GCA_000716895_02569, GCA_000716895_02866, GCA_000716895_03273, GCA_000716895_03484, GCA_000716895_04238, GCA_000716895_04239, GCA_000716895_04696, GCA_000716895_04739, GCA_000716895_04743, GCA_000716895_05031, GCA_000716895_05036, GCA_000716895_05040
Mixed, incl. Short C-terminal domain, and Phospholipase_D-nuclease N-terminal: GCA_000716895_00185, GCA_000716895_01673, GCA_000716895_01674, GCA_000716895_01700, GCA_000716895_02216, GCA_000716895_02532, GCA_000716895_02569, GCA_000716895_02866, GCA_000716895_03484, GCA_000716895_04238, GCA_000716895_04239, GCA_000716895_04696, GCA_000716895_04743, GCA_000716895_05031, GCA_000716895_05036
Mixed, incl. Short C-terminal domain, and NAD+ kinase activity: GCA_000716895_00185, GCA_000716895_01673, GCA_000716895_01674, GCA_000716895_01700, GCA_000716895_02569, GCA_000716895_03484, GCA_000716895_04238, GCA_000716895_04239, GCA_000716895_04743, GCA_000716895_05036
Mixed, incl. Short C-terminal domain, and Phospholipase_D-nuclease N-terminal: GCA_000716895_01673, GCA_000716895_01674, GCA_000716895_03484, GCA_000716895_04743, GCA_000716895_05036
Glutamate-cysteine ligase activity, and ERAP1-like C-terminal domain: GCA_000716895_00345, GCA_000716895_01185, GCA_000716895_02589, GCA_000716895_04058, GCA_000716895_04448
Mixed, incl. Short C-terminal domain, and NAD+ kinase activity: GCA_000716895_00185, GCA_000716895_01700, GCA_000716895_02569, GCA_000716895_04238, GCA_000716895_04239
Sulfuric ester hydrolase activity, and Protein of unknown function (DUF1254): GCA_000716895_00700, GCA_000716895_00912, GCA_000716895_00913, GCA_000716895_01183, GCA_000716895_02101, GCA_000716895_02996, GCA_000716895_02999, GCA_000716895_03796, GCA_000716895_03801, GCA_000716895_04038, GCA_000716895_04568, GCA_000716895_05137
Sulfatase, and Protein oxidation: GCA_000716895_00700, GCA_000716895_00912, GCA_000716895_00913, GCA_000716895_02996, GCA_000716895_02999, GCA_000716895_04038
Mixed, incl. Secondary bile acid biosynthesis, and Alpha/beta hydrolase: GCA_000716895_00875, GCA_000716895_00877, GCA_000716895_00878, GCA_000716895_01677, GCA_000716895_02409, GCA_000716895_02789, GCA_000716895_05530
Mixed, incl. Alkyl sulfatase C-terminal, and Secondary bile acid biosynthesis: GCA_000716895_03797, GCA_000716895_03798, GCA_000716895_03799, GCA_000716895_03800, GCA_000716895_04227, GCA_000716895_04228
Mixed, incl. Secretion, and Type II secretion system (T2SS), protein F: GCA_000716895_00644, GCA_000716895_00645, GCA_000716895_00646, GCA_000716895_00647, GCA_000716895_00648, GCA_000716895_00751, GCA_000716895_00752, GCA_000716895_00753, GCA_000716895_00754, GCA_000716895_00755, GCA_000716895_00756, GCA_000716895_00759, GCA_000716895_00760, GCA_000716895_00968, GCA_000716895_03563, GCA_000716895_03564, GCA_000716895_03625, GCA_000716895_03626, GCA_000716895_03627, GCA_000716895_03974, GCA_000716895_04010, GCA_000716895_04011, GCA_000716895_04012, GCA_000716895_04178, GCA_000716895_04813, ptlH, GCA_000716895_04815, GCA_000716895_04816, NCTC630_04715, GCA_000716895_04818, GCA_000716895_04819, GCA_000716895_05008, GCA_000716895_05009, GCA_000716895_05789, GCA_000716895_05790
Mixed, incl. Tuberculosis, and YbaB/EbfC DNA-binding family: GCA_000716895_00644, GCA_000716895_00645, GCA_000716895_00646, GCA_000716895_00647, GCA_000716895_00648, GCA_000716895_00751, GCA_000716895_00752, GCA_000716895_00753, GCA_000716895_00754, GCA_000716895_00755, GCA_000716895_00756, GCA_000716895_00759, GCA_000716895_00760, GCA_000716895_03563, GCA_000716895_03564, GCA_000716895_03625, GCA_000716895_03626, GCA_000716895_03627, GCA_000716895_03974, GCA_000716895_04010, GCA_000716895_04011, GCA_000716895_04012, GCA_000716895_04178, GCA_000716895_05008, GCA_000716895_05009
Mixed, incl. Tuberculosis, and EspG family: GCA_000716895_00751, GCA_000716895_00752, GCA_000716895_00753, GCA_000716895_00754, GCA_000716895_00755, GCA_000716895_00756, GCA_000716895_00759, GCA_000716895_03563, GCA_000716895_03564, GCA_000716895_03625, GCA_000716895_03626, GCA_000716895_03627, GCA_000716895_04010, GCA_000716895_04011, GCA_000716895_04012, GCA_000716895_05008, GCA_000716895_05009
Mixed, incl. Proteins of 100 residues with WXG, and Serine protease: GCA_000716895_00751, GCA_000716895_00752, GCA_000716895_00753, GCA_000716895_00754, GCA_000716895_00755, GCA_000716895_00756, GCA_000716895_00759, GCA_000716895_03625, GCA_000716895_03626, GCA_000716895_03627
Proteins of 100 residues with WXG, and Serine protease: GCA_000716895_00755, GCA_000716895_00756, GCA_000716895_00759, GCA_000716895_03625, GCA_000716895_03626
Mixed, incl. EspG family, and Inhibition of nitric oxide production: GCA_000716895_04010, GCA_000716895_04011, GCA_000716895_04012, GCA_000716895_05008, GCA_000716895_05009
Mixed, incl. YbaB/EbfC DNA-binding family, and NlpC/P60 family: GCA_000716895_00644, GCA_000716895_00645, GCA_000716895_00646, GCA_000716895_00647, GCA_000716895_00648
Mixed, incl. Type II secretion system (T2SS), protein F, and Regulation of cell killing: GCA_000716895_04813, ptlH, GCA_000716895_04815, GCA_000716895_04816, NCTC630_04715, GCA_000716895_04818, GCA_000716895_04819
Mixed, incl. Potassium transport, and Phosphorelay response regulator activity: GCA_000716895_01993, NCTC630_03525, kdpA, kdpB, GCA_000716895_01997, GCA_000716895_01998, GCA_000716895_01999, GCA_000716895_03594, GCA_000716895_03596, GCA_000716895_05820
Potassium transport, and Phosphorelay response regulator activity: kdpA, kdpB, GCA_000716895_01997, GCA_000716895_01998, GCA_000716895_01999
Mixed, incl. Bacteriocin-protection, YdeI or OmpD-Associated, and Cationic antimicrobial peptide (CAMP) resistance: GCA_000716895_00086, GCA_000716895_00694, GCA_000716895_00695, GCA_000716895_00696, GCA_000716895_00701, GCA_000716895_05624
Mixed, incl. Interstrand cross-link repair, and Domain of unknown function (DU1801): NCTC630_03119, GCA_000716895_00028, GCA_000716895_00374, GCA_000716895_01074, GCA_000716895_02840, GCA_000716895_02841, GCA_000716895_03579, GCA_000716895_05551
Mixed, incl. Luciferase-like monooxygenase, and Kinase: GCA_000716895_02344, GCA_000716895_02345, GCA_000716895_02346, GCA_000716895_02347, GCA_000716895_02348
